Pathway: Biosynthesis of various other secondary metabolites - Pectobacterium parmentieri RNS 08-42-1A
KEGG pathway ppar00997
Organism: Pectobacterium parmentieri RNS 08-42-1A (Prokaryotes > Bacteria > Enterobacteria > Pectobacterium)
Genes are placed on KEGG's reference pathway by orthology. The organism may not use every step.
Class: Metabolism > Biosynthesis of other secondary metabolites

Paerucumarin biosynthesis, tyrosine => paerucumarin (module M01068, partly present)
(1) L-Tyrosine => (2S)-3-(4-Hydroxyphenyl)-2-isocyanopropanoate. L-Tyrosine + D-Ribulose 5-phosphate <=> (2S)-3-(4-Hydroxyphenyl)-2-isocyanopropanoate + Hydroxyacetone + Formaldehyde + Orthophosphate + H2O (R12150, EC 4.1.99.24). Catalysed by L-tyrosine isonitrile synthase: A8F97_13430.
(2) (2S)-3-(4-Hydroxyphenyl)-2-isocyanopropanoate => (2E)-3-(4-Hydroxyphenyl)-2-isocyanoprop-2-enoate. (2S)-3-(4-Hydroxyphenyl)-2-isocyanopropanoate + 2-Oxoglutarate + Oxygen <=> (2E)-3-(4-Hydroxyphenyl)-2-isocyanoprop-2-enoate + Succinate + CO2 + H2O (R12081, EC 1.14.20.9). Catalysed by L-tyrosine isonitrile desaturase/decarboxylase: A8F97_13425.
(3) (2E)-3-(4-Hydroxyphenyl)-2-isocyanoprop-2-enoate => Paerucumarin. Reaction R12884. No gene is listed for this step.

Further reactions
- L-Lysine => N6-Hydroxy-L-lysine. L-Lysine + Oxygen + NADPH + H+ <=> N6-Hydroxy-L-lysine + NADP+ + H2O (R00448, EC 1.14.13.59). Catalysed by lysine N6-hydroxylase: A8F97_14180.
- N6-Hydroxy-L-lysine => N6-Acetyl-N6-hydroxy-L-lysine. Acetyl-CoA + N6-Hydroxy-L-lysine <=> CoA + N6-Acetyl-N6-hydroxy-L-lysine (R03168, EC 2.3.1.102). Catalysed by acetyl CoA:N6-hydroxylysine acetyl transferase: A8F97_14190.
- N6-Acetyl-N6-hydroxy-L-lysine => N2-Citryl-N6-acetyl-N6-hydroxy-L-lysine. Citrate + N6-Acetyl-N6-hydroxy-L-lysine + ATP <=> N2-Citryl-N6-acetyl-N6-hydroxy-L-lysine + AMP + Diphosphate (R10090, EC 6.3.2.38). Catalysed by N2-citryl-N6-acetyl-N6-hydroxylysine synthase: A8F97_14195.
- N2-Citryl-N6-acetyl-N6-hydroxy-L-lysine => Aerobactin. N2-Citryl-N6-acetyl-N6-hydroxy-L-lysine + N6-Acetyl-N6-hydroxy-L-lysine + ATP <=> Aerobactin + AMP + Diphosphate (R10091, EC 6.3.2.39). Catalysed by aerobactin synthase: A8F97_14185.
